A KEGG organism pathway
Organism: Prevotella multiformis (Prokaryotes > Bacteria > Bacteroidota > Prevotella)
Projected from a reference pathway through KEGG orthologs, so not all of it need apply to this organism.
Only part of this genome's gene assignments is listed here.

Reactions:
* L-Arginine => Agmatine. L-Arginine <=> Agmatine + CO2 (R00566, EC 4.1.1.19). Catalysed by arginine decarboxylase: speA (J4864_04880).
* L-Arginine => L-Ornithine. L-Arginine + H2O <=> L-Ornithine + Urea (R00551, EC 3.5.3.1). Catalysed by arginase: J4864_07795.
* N-Carbamoylputrescine => Putrescine. N-Carbamoylputrescine + H2O <=> Putrescine + CO2 + Ammonia (R01152, EC 3.5.1.53). Catalysed by N-carbamoylputrescine amidase: J4864_00790.
* Putrescine => N-Acetylputrescine. Acetyl-CoA + Putrescine <=> CoA + N-Acetylputrescine (R01154, EC 2.3.1.57). Catalysed by diamine N-acetyltransferase: J4864_03550.
* Agmatine => N1-[(S)-3-amino-3-carboxypropyl]agmatine. N1-[(S)-3-amino-3-carboxypropyl]agmatine + NADP+ + H2O <=> Agmatine + L-Aspartate 4-semialdehyde + NADPH + H+ (R13291, EC 1.5.1.55). Catalysed by carboxyaminopropylagmatine dehydrogenase: J4864_09045.
* N1-[(S)-3-amino-3-carboxypropyl]agmatine => N1-(3-Aminopropyl)agmatine. N1-[(S)-3-amino-3-carboxypropyl]agmatine <=> N1-(3-Aminopropyl)agmatine + CO2 (R13284, EC 4.1.1.127). Catalysed by carboxyaminopropylagmatine decarboxylase: nspC (J4864_10675).
* L-erythro-4-Hydroxyglutamate => (4R)-4-Hydroxy-2-oxoglutarate. L-erythro-4-Hydroxyglutamate + 2-Oxoglutarate <=> (4R)-4-Hydroxy-2-oxoglutarate + L-Glutamate (R05052, EC 2.6.1.1). Catalysed by aspartate aminotransferase: J4864_09085, J4864_11025.

Name of this pathway: Arginine and proline metabolism - Prevotella multiformis
KEGG pathway pmuf00330
Class: Metabolism > Amino acid metabolism
